# Fatty acid biosynthesis - Thermostichus vulcanus
KEGG pathway tvn00061
Organism: Thermostichus vulcanus (Prokaryotes > Bacteria > Cyanobacteriota > Thermostichus)
The steps and any description are KEGG's general ones. This genome's genes are matched to them by orthology.
Class: Metabolism > Lipid metabolism

Fatty acid biosynthesis, elongation (module M00083, complete in this genome):
1) Acetyl-[acyl-carrier protein] + Malonyl-[acyl-carrier protein] => Acetoacetyl-[acp]. Acetyl-[acyl-carrier protein] + Malonyl-[acyl-carrier protein] <=> Acetoacetyl-[acp] + CO2 + Acyl-carrier protein (R04355, EC 2.3.1.179). Catalysed by 3-oxoacyl-[acyl-carrier-protein] synthase II: NIES2134_106210, NIES2134_117960.
2) Acetoacetyl-[acp] <=> (3R)-3-Hydroxybutanoyl-[acyl-carrier protein]. (3R)-3-Hydroxybutanoyl-[acyl-carrier protein] + NADP+ <=> Acetoacetyl-[acp] + NADPH + H+ (R04533, EC 1.1.1.100). Catalysed by 3-oxoacyl-[acyl-carrier protein] reductase: NIES2134_114090.
3) (3R)-3-Hydroxybutanoyl-[acyl-carrier protein] <=> But-2-enoyl-[acyl-carrier protein]. (3R)-3-Hydroxybutanoyl-[acyl-carrier protein] <=> But-2-enoyl-[acyl-carrier protein] + H2O (R04428, EC 4.2.1.59). Catalysed by 3-hydroxyacyl-[acyl-carrier-protein] dehydratase: NIES2134_117140.
4) But-2-enoyl-[acyl-carrier protein] <=> Butyryl-[acp]. Butyryl-[acp] + NAD+ <=> But-2-enoyl-[acyl-carrier protein] + NADH + H+ (R04429, EC 1.3.1.9). Catalysed by enoyl-[acyl-carrier protein] reductase I: NIES2134_116110. Alternatively: Butyryl-[acp] + NADP+ <=> But-2-enoyl-[acyl-carrier protein] + NADPH + H+ (R04430, EC 1.3.1.10). Catalysed by enoyl-[acyl-carrier protein] reductase I: NIES2134_116110.
5) Butyryl-[acp] + Malonyl-[acyl-carrier protein] => 3-Oxohexanoyl-[acp]. Butyryl-[acp] + Malonyl-[acyl-carrier protein] <=> 3-Oxohexanoyl-[acp] + CO2 + Acyl-carrier protein (R04952, EC 2.3.1.179). Catalysed by 3-oxoacyl-[acyl-carrier-protein] synthase II: NIES2134_106210, NIES2134_117960.
6) 3-Oxohexanoyl-[acp] <=> (3R)-3-Hydroxyhexanoyl-[acyl-carrier protein]. (3R)-3-Hydroxyhexanoyl-[acyl-carrier protein] + NADP+ <=> 3-Oxohexanoyl-[acp] + NADPH + H+ (R04953, EC 1.1.1.100). Catalysed by 3-oxoacyl-[acyl-carrier protein] reductase: NIES2134_114090.
7) (3R)-3-Hydroxyhexanoyl-[acyl-carrier protein] <=> trans-Hex-2-enoyl-[acp]. (3R)-3-Hydroxyhexanoyl-[acyl-carrier protein] <=> trans-Hex-2-enoyl-[acp] + H2O (R04954, EC 4.2.1.59). Catalysed by 3-hydroxyacyl-[acyl-carrier-protein] dehydratase: NIES2134_117140.
8) trans-Hex-2-enoyl-[acp] <=> Hexanoyl-[acp]. Hexanoyl-[acp] + NAD+ <=> trans-Hex-2-enoyl-[acp] + NADH + H+ (R04955, EC 1.3.1.9). Catalysed by enoyl-[acyl-carrier protein] reductase I: NIES2134_116110. Alternatively: Hexanoyl-[acp] + NADP+ <=> trans-Hex-2-enoyl-[acp] + NADPH + H+ (R04956, EC 1.3.1.10). Catalysed by enoyl-[acyl-carrier protein] reductase I: NIES2134_116110.
9) Hexanoyl-[acp] + Malonyl-[acyl-carrier protein] => 3-Oxooctanoyl-[acp]. Hexanoyl-[acp] + Malonyl-[acyl-carrier protein] <=> 3-Oxooctanoyl-[acp] + CO2 + Acyl-carrier protein (R04957, EC 2.3.1.179). Catalysed by 3-oxoacyl-[acyl-carrier-protein] synthase II: NIES2134_106210, NIES2134_117960.
10) 3-Oxooctanoyl-[acp] <=> (3R)-3-Hydroxyoctanoyl-[acyl-carrier protein]. (3R)-3-Hydroxyoctanoyl-[acyl-carrier protein] + NADP+ <=> 3-Oxooctanoyl-[acp] + NADPH + H+ (R04536, EC 1.1.1.100). Catalysed by 3-oxoacyl-[acyl-carrier protein] reductase: NIES2134_114090.
11) (3R)-3-Hydroxyoctanoyl-[acyl-carrier protein] <=> trans-Oct-2-enoyl-[acp]. (3R)-3-Hydroxyoctanoyl-[acyl-carrier protein] <=> trans-Oct-2-enoyl-[acp] + H2O (R04537, EC 4.2.1.59). Catalysed by 3-hydroxyacyl-[acyl-carrier-protein] dehydratase: NIES2134_117140.
12) trans-Oct-2-enoyl-[acp] <=> Octanoyl-[acp]. Octanoyl-[acp] + NAD+ <=> trans-Oct-2-enoyl-[acp] + NADH + H+ (R04958, EC 1.3.1.9). Catalysed by enoyl-[acyl-carrier protein] reductase I: NIES2134_116110. Alternatively: Octanoyl-[acp] + NADP+ <=> trans-Oct-2-enoyl-[acp] + NADPH + H+ (R04959, EC 1.3.1.10). Catalysed by enoyl-[acyl-carrier protein] reductase I: NIES2134_116110.
13) Octanoyl-[acp] + Malonyl-[acyl-carrier protein] => 3-Oxodecanoyl-[acp]. Octanoyl-[acp] + Malonyl-[acyl-carrier protein] <=> 3-Oxodecanoyl-[acp] + CO2 + Acyl-carrier protein (R04960, EC 2.3.1.179). Catalysed by 3-oxoacyl-[acyl-carrier-protein] synthase II: NIES2134_106210, NIES2134_117960.
14) 3-Oxodecanoyl-[acp] <=> (3R)-3-Hydroxydecanoyl-[acyl-carrier protein]. (3R)-3-Hydroxydecanoyl-[acyl-carrier protein] + NADP+ <=> 3-Oxodecanoyl-[acp] + NADPH (R04534, EC 1.1.1.100). Catalysed by 3-oxoacyl-[acyl-carrier protein] reductase: NIES2134_114090.
15) (3R)-3-Hydroxydecanoyl-[acyl-carrier protein] <=> trans-Dec-2-enoyl-[acp]. (3R)-3-Hydroxydecanoyl-[acyl-carrier protein] <=> trans-Dec-2-enoyl-[acp] + H2O (R04535, EC 4.2.1.59). Catalysed by 3-hydroxyacyl-[acyl-carrier-protein] dehydratase: NIES2134_117140.
16) trans-Dec-2-enoyl-[acp] <=> Decanoyl-[acp]. Decanoyl-[acp] + NAD+ <=> trans-Dec-2-enoyl-[acp] + NADH + H+ (R04961, EC 1.3.1.9). Catalysed by enoyl-[acyl-carrier protein] reductase I: NIES2134_116110. Alternatively: Decanoyl-[acp] + NADP+ <=> trans-Dec-2-enoyl-[acp] + NADPH + H+ (R04962, EC 1.3.1.10). Catalysed by enoyl-[acyl-carrier protein] reductase I: NIES2134_116110.
17) Decanoyl-[acp] + Malonyl-[acyl-carrier protein] => 3-Oxododecanoyl-[acp]. Decanoyl-[acp] + Malonyl-[acyl-carrier protein] <=> 3-Oxododecanoyl-[acp] + CO2 + Acyl-carrier protein (R04963, EC 2.3.1.179). Catalysed by 3-oxoacyl-[acyl-carrier-protein] synthase II: NIES2134_106210, NIES2134_117960.
18) 3-Oxododecanoyl-[acp] <=> (3R)-3-Hydroxydodecanoyl-[acyl-carrier protein]. (3R)-3-Hydroxydodecanoyl-[acyl-carrier protein] + NADP+ <=> 3-Oxododecanoyl-[acp] + NADPH + H+ (R04964, EC 1.1.1.100). Catalysed by 3-oxoacyl-[acyl-carrier protein] reductase: NIES2134_114090.
19) (3R)-3-Hydroxydodecanoyl-[acyl-carrier protein] <=> trans-Dodec-2-enoyl-[acp]. (3R)-3-Hydroxydodecanoyl-[acyl-carrier protein] <=> trans-Dodec-2-enoyl-[acp] + H2O (R04965, EC 4.2.1.59). Catalysed by 3-hydroxyacyl-[acyl-carrier-protein] dehydratase: NIES2134_117140.
20) trans-Dodec-2-enoyl-[acp] <=> Dodecanoyl-[acyl-carrier protein]. Dodecanoyl-[acyl-carrier protein] + NAD+ <=> trans-Dodec-2-enoyl-[acp] + NADH + H+ (R04724, EC 1.3.1.9). Catalysed by enoyl-[acyl-carrier protein] reductase I: NIES2134_116110. Alternatively: Dodecanoyl-[acyl-carrier protein] + NADP+ <=> trans-Dodec-2-enoyl-[acp] + NADPH + H+ (R04725, EC 1.3.1.10). Catalysed by enoyl-[acyl-carrier protein] reductase I: NIES2134_116110.
21) Dodecanoyl-[acyl-carrier protein] + Malonyl-[acyl-carrier protein] => 3-Oxotetradecanoyl-[acp]. Dodecanoyl-[acyl-carrier protein] + Malonyl-[acyl-carrier protein] <=> 3-Oxotetradecanoyl-[acp] + CO2 + Acyl-carrier protein (R04726, EC 2.3.1.179). Catalysed by 3-oxoacyl-[acyl-carrier-protein] synthase II: NIES2134_106210, NIES2134_117960.
22) 3-Oxotetradecanoyl-[acp] <=> (3R)-3-Hydroxytetradecanoyl-[acyl-carrier protein]. (3R)-3-Hydroxytetradecanoyl-[acyl-carrier protein] + NADP+ <=> 3-Oxotetradecanoyl-[acp] + NADPH + H+ (R04566, EC 1.1.1.100). Catalysed by 3-oxoacyl-[acyl-carrier protein] reductase: NIES2134_114090.
23) (3R)-3-Hydroxytetradecanoyl-[acyl-carrier protein] <=> trans-Tetradec-2-enoyl-[acp]. (3R)-3-Hydroxytetradecanoyl-[acyl-carrier protein] <=> trans-Tetradec-2-enoyl-[acp] + H2O (R04568, EC 4.2.1.59). Catalysed by 3-hydroxyacyl-[acyl-carrier-protein] dehydratase: NIES2134_117140.
24) trans-Tetradec-2-enoyl-[acp] <=> Tetradecanoyl-[acp]. Tetradecanoyl-[acp] + NAD+ <=> trans-Tetradec-2-enoyl-[acp] + NADH + H+ (R04966, EC 1.3.1.9). Catalysed by enoyl-[acyl-carrier protein] reductase I: NIES2134_116110. Alternatively: Tetradecanoyl-[acp] + NADP+ <=> trans-Tetradec-2-enoyl-[acp] + NADPH + H+ (R04967, EC 1.3.1.10). Catalysed by enoyl-[acyl-carrier protein] reductase I: NIES2134_116110.
25) Tetradecanoyl-[acp] + Malonyl-[acyl-carrier protein] => 3-Oxohexadecanoyl-[acp]. Tetradecanoyl-[acp] + Malonyl-[acyl-carrier protein] <=> 3-Oxohexadecanoyl-[acp] + CO2 + Acyl-carrier protein (R04968, EC 2.3.1.179). Catalysed by 3-oxoacyl-[acyl-carrier-protein] synthase II: NIES2134_106210, NIES2134_117960.
26) 3-Oxohexadecanoyl-[acp] <=> (3R)-3-Hydroxypalmitoyl-[acyl-carrier protein]. (3R)-3-Hydroxypalmitoyl-[acyl-carrier protein] + NADP+ <=> 3-Oxohexadecanoyl-[acp] + NADPH + H+ (R04543, EC 1.1.1.100). Catalysed by 3-oxoacyl-[acyl-carrier protein] reductase: NIES2134_114090.
27) (3R)-3-Hydroxypalmitoyl-[acyl-carrier protein] <=> trans-Hexadec-2-enoyl-[acp]. (3R)-3-Hydroxypalmitoyl-[acyl-carrier protein] <=> trans-Hexadec-2-enoyl-[acp] + H2O (R04544, EC 4.2.1.59). Catalysed by 3-hydroxyacyl-[acyl-carrier-protein] dehydratase: NIES2134_117140.
28) trans-Hexadec-2-enoyl-[acp] <=> Hexadecanoyl-[acp]. Hexadecanoyl-[acp] + NAD+ <=> trans-Hexadec-2-enoyl-[acp] + NADH + H+ (R04969, EC 1.3.1.9). Catalysed by enoyl-[acyl-carrier protein] reductase I: NIES2134_116110. Alternatively: Hexadecanoyl-[acp] + NADP+ <=> trans-Hexadec-2-enoyl-[acp] + NADPH + H+ (R04970, EC 1.3.1.10). Catalysed by enoyl-[acyl-carrier protein] reductase I: NIES2134_116110.

Fatty acid biosynthesis, initiation (module M00082, complete in this genome):
1) Acetyl-CoA <=> Malonyl-CoA. ATP + Acetyl-CoA + HCO3- <=> ADP + Orthophosphate + Malonyl-CoA (R00742, EC 6.4.1.2). Catalysed by acetyl-CoA carboxylase, biotin carboxylase subunit: accC (NIES2134_117320); acetyl-CoA carboxylase carboxyl transferase subunit alpha: accA (NIES2134_112440); acetyl-CoA carboxylase carboxyl transferase subunit beta: accD (NIES2134_115580); acetyl-CoA carboxylase biotin carboxyl carrier protein: accB (NIES2134_112610).
2) Malonyl-CoA => Malonyl-[acyl-carrier protein]. Malonyl-CoA + Acyl-carrier protein <=> CoA + Malonyl-[acyl-carrier protein] (R01626, EC 2.3.1.39). Catalysed by [acyl-carrier-protein] S-malonyltransferase: fabD (NIES2134_103750).
3) From the substrate of step 1: Acetyl-CoA => Acetyl-[acyl-carrier protein]. Reaction R01624. No gene is listed for this step.
4) Acetyl-[acyl-carrier protein] + Malonyl-[acyl-carrier protein] => Acetoacetyl-[acp]. Reaction R04355 (NIES2134_106210, NIES2134_117960), as in step 1 of module M00083.
  Alternative to steps 3-4: Acetyl-CoA + Malonyl-[acyl-carrier protein] => Acetoacetyl-[acp]. Acetyl-CoA + Malonyl-[acyl-carrier protein] <=> Acetoacetyl-[acp] + CoA + CO2 (R10707, EC 2.3.1.180). Catalysed by 3-oxoacyl-[acyl-carrier-protein] synthase III: fabH (NIES2134_110740).

Further reactions:
  Hexadecanoic acid => Palmitoyl-CoA. ATP + Hexadecanoic acid + CoA <=> AMP + Palmitoyl-CoA + Diphosphate (R01280, EC 6.2.1.3). Catalysed by long-chain-fatty-acid---CoA ligase: NIES2134_112550.
  Acyl-[acyl-carrier protein] + Malonyl-[acyl-carrier protein] => 3-Oxoacyl-[acyl-carrier protein]. Acyl-[acyl-carrier protein] + Malonyl-[acyl-carrier protein] <=> 3-Oxoacyl-[acyl-carrier protein] + CO2 + Acyl-carrier protein (R02768, EC 2.3.1.179). Catalysed by 3-oxoacyl-[acyl-carrier-protein] synthase II: NIES2134_106210, NIES2134_117960.
  3-Oxoacyl-[acyl-carrier protein] <=> (3R)-3-Hydroxyacyl-[acyl-carrier protein]. (3R)-3-Hydroxyacyl-[acyl-carrier protein] + NADP+ <=> 3-Oxoacyl-[acyl-carrier protein] + NADPH + H+ (R02767, EC 1.1.1.100). Catalysed by 3-oxoacyl-[acyl-carrier protein] reductase: NIES2134_114090.
  (3R)-3-Hydroxyacyl-[acyl-carrier protein] <=> trans-2,3-Dehydroacyl-[acyl-carrier protein]. (3R)-3-Hydroxyacyl-[acyl-carrier protein] <=> trans-2,3-Dehydroacyl-[acyl-carrier protein] + H2O (R10208, EC 4.2.1.59). Catalysed by 3-hydroxyacyl-[acyl-carrier-protein] dehydratase: NIES2134_117140.
  trans-2,3-Dehydroacyl-[acyl-carrier protein] <=> Acyl-[acyl-carrier protein]. Acyl-[acyl-carrier protein] + NAD+ <=> trans-2,3-Dehydroacyl-[acyl-carrier protein] + NADH + H+ (R01403, EC 1.3.1.9). Catalysed by enoyl-[acyl-carrier protein] reductase I: NIES2134_116110.
  trans-2,3-Dehydroacyl-[acyl-carrier protein] <=> Acyl-[acyl-carrier protein]. Acyl-[acyl-carrier protein] + NADP+ <=> trans-2,3-Dehydroacyl-[acyl-carrier protein] + NADPH + H+ (R01404, EC 1.3.1.10). Catalysed by enoyl-[acyl-carrier protein] reductase I: NIES2134_116110.
  Hexadecanoyl-[acp] + Malonyl-[acyl-carrier protein] => 3-Oxostearoyl-[acp]. Hexadecanoyl-[acp] + Malonyl-[acyl-carrier protein] <=> 3-Oxostearoyl-[acp] + Acyl-carrier protein + CO2 (R07762, EC 2.3.1.179). Catalysed by 3-oxoacyl-[acyl-carrier-protein] synthase II: NIES2134_106210, NIES2134_117960.
  3-Oxostearoyl-[acp] <=> (3R)-3-Hydroxyoctadecanoyl-[acyl-carrier protein]. 3-Oxostearoyl-[acp] + NADPH + H+ <=> (3R)-3-Hydroxyoctadecanoyl-[acyl-carrier protein] + NADP+ (R07763, EC 1.1.1.100). Catalysed by 3-oxoacyl-[acyl-carrier protein] reductase: NIES2134_114090.
  (3R)-3-Hydroxyoctadecanoyl-[acyl-carrier protein] <=> (2E)-Octadecenoyl-[acp]. (3R)-3-Hydroxyoctadecanoyl-[acyl-carrier protein] <=> (2E)-Octadecenoyl-[acp] + H2O (R07764, EC 2.3.1.-, 4.2.1.-). Catalysed by 3-hydroxyacyl-[acyl-carrier-protein] dehydratase: NIES2134_117140.
  (2E)-Octadecenoyl-[acp] <=> Octadecanoyl-[acyl-carrier protein]. (2E)-Octadecenoyl-[acp] + NADH + H+ <=> Octadecanoyl-[acyl-carrier protein] + NAD+ (R07765, EC 1.3.1.9). Catalysed by enoyl-[acyl-carrier protein] reductase I: NIES2134_116110.
  Long-chain fatty acid => Long-chain acyl-CoA. ATP + Long-chain fatty acid + CoA <=> AMP + Diphosphate + Long-chain acyl-CoA (R00390, EC 6.2.1.3). Catalysed by long-chain-fatty-acid---CoA ligase: NIES2134_112550.

Compounds on the reference map, across all species:
Acetyl-CoA; Malonyl-CoA; Palmitoyl-CoA; Acyl-[acyl-carrier protein]; Acyl-carrier protein; Hexadecanoic acid; Malonate; Long-chain fatty acid; 3-Oxoacyl-[acyl-carrier protein]; trans-2,3-Dehydroacyl-[acyl-carrier protein]; (9Z)-Octadecenoic acid; Oleoyl-[acyl-carrier protein]; Malonyl-[acyl-carrier protein]; (3R)-3-Hydroxyacyl-[acyl-carrier protein]; Octadecanoic acid; Decanoic acid; Dodecanoic acid; Long-chain acyl-CoA; Acetyl-[acyl-carrier protein]; Octadecanoyl-[acyl-carrier protein]; cis-Dec-3-enoyl-[acp]; But-2-enoyl-[acyl-carrier protein]; (3R)-3-Hydroxybutanoyl-[acyl-carrier protein]; (3R)-3-Hydroxydecanoyl-[acyl-carrier protein]; (3R)-3-Hydroxyoctanoyl-[acyl-carrier protein]; (3R)-3-Hydroxypalmitoyl-[acyl-carrier protein]; (3R)-3-Hydroxytetradecanoyl-[acyl-carrier protein]; Dodecanoyl-[acyl-carrier protein]; Acetoacetyl-[acp]; Butyryl-[acp]; 3-Oxohexanoyl-[acp]; (3R)-3-Hydroxyhexanoyl-[acyl-carrier protein]; trans-Hex-2-enoyl-[acp]; Hexanoyl-[acp]; 3-Oxooctanoyl-[acp]; trans-Oct-2-enoyl-[acp]; Octanoyl-[acp]; 3-Oxodecanoyl-[acp]; trans-Dec-2-enoyl-[acp]; Decanoyl-[acp]; 3-Oxododecanoyl-[acp]; (3R)-3-Hydroxydodecanoyl-[acyl-carrier protein]; trans-Dodec-2-enoyl-[acp]; 3-Oxotetradecanoyl-[acp]; trans-Tetradec-2-enoyl-[acp]; Tetradecanoyl-[acp]; 3-Oxohexadecanoyl-[acp]; trans-Hexadec-2-enoyl-[acp]; Hexadecanoyl-[acp]; Octanoic acid; Tetradecanoic acid; (9Z)-Hexadecenoic acid; 3-Oxostearoyl-[acp]; (3R)-3-Hydroxyoctadecanoyl-[acyl-carrier protein]; (2E)-Octadecenoyl-[acp]; Hexadecenoyl-[acyl-carrier protein]; Long-chain acyl-[acyl-carrier protein]; n-7 Unsaturated acyl-[acyl-carrier protein]

Modules complete in this genome:
  beta-Oxidation, acyl-CoA synthesis (M00086)
  Fatty acid biosynthesis, initiation (M00082)
  Fatty acid biosynthesis, elongation (M00083)

Related pathways:
  Citrate cycle (TCA cycle); Fatty acid degradation; beta-Alanine metabolism; Glycerolipid metabolism; Glycerophospholipid metabolism; Pyruvate metabolism; Lipoic acid metabolism
